Amino acids and related molecules in Tolumonas auensis DSM 9187
Subsystem of EMBL GEMs Tolumonas auensis DSM 9187, a genome-scale metabolic model of Tolumonas auensis DSM 9187. It holds 4 reactions and 3 genes.
The model file names no subsystems; reactions are grouped by the subsystem or pathway that their identifiers have in BiGG, VMH, KEGG or MetaCyc, so a group may be only a fragment of its pathway.

reaction | equation | compartment | EC | gene rule | PMID
OCBT_1: Ornithine carbamoyltransferase | Carbamoyl phosphate + L Ornithine <-> L-Citrulline + H+ + Phosphate | cytosol | 2.1.3.3 | WP_012728326.1 | -
TRPAS1: Tryptophanase  L cysteine | L-Cysteine + H2O -> H+ + Hydrogen sulfide + Ammonium + Pyruvate | cytosol | 4.4.1.1, 4.4.1.28, 4.4.1.8 | WP_015878717.1 | -
METSR_S1: L methionine S oxide reductase  trdrd | Reduced thioredoxin + L Methionine S oxide -> H2O + L-Methionine + Oxidized thioredoxin | cytosol | 1.8.4.13, 1.8.4.14 | WP_012729225.1 | -
METSR_S2: L methionine S oxide reductase  H2O2 | Hydrogen peroxide + L-Methionine -> H2O + L Methionine S oxide | cytosol | - | WP_012729225.1 | -